Valine, leucine and isoleucine biosynthesis in Maribacter sp. HTCC2170
Subsystem of KBase model GCF_000153165.2, a genome-scale metabolic model of Maribacter sp. HTCC2170. It holds 7 reactions and 6 genes.
The model file names no subsystems; reactions are grouped by the subsystem or pathway that their identifiers have in BiGG, VMH, KEGG or MetaCyc, so a group may be only a fragment of its pathway.

1. (S)-2-Aceto-2-hydroxybutanoate:NADP+ oxidoreductase (isomerizing), EC 1.1.1.86, 5.4.99.3
   2-Aceto-2-hydroxybutanoate ⇌ (R)-3-Hydroxy-3-methyl-2-oxopentanoate  (cytosol)
   Genes: FB2170_RS13265

2. (R)-2,3-Dihydroxy-3-methylpentanoate:NADP+ oxidoreductase (isomerizing), EC 1.1.1.86
   NADP + 2,3-Dihydroxy-3-methylvalerate ⇌ NADPH + H+ + (R)-3-Hydroxy-3-methyl-2-oxopentanoate  (cytosol)
   Genes: FB2170_RS13265

3. 3-Isopropylmalate hydro-lyase, EC 4.2.1.33
   3-Isopropylmalate ⇌ H2O + 2-Isopropylmaleate  (cytosol)
   Genes: FB2170_RS13230 or FB2170_RS13225 or (FB2170_RS13230 and FB2170_RS13225)

4. 2-Isopropylmalate hydro-lyase, EC 4.2.1.33
   2-Isopropylmalate ⇌ H2O + 2-Isopropylmaleate  (cytosol)
   Genes: FB2170_RS13230 or FB2170_RS13225 or (FB2170_RS13230 and FB2170_RS13225)

5. 3-Isopropylmalate:NAD+ oxidoreductase, EC 1.1.1.85
   NAD + 3-Isopropylmalate ⇌ NADH + H+ + 2-isopropyl-3-oxosuccinate  (cytosol)
   Genes: FB2170_RS13240 and FB2170_RS14090

6. (R)-2,3-Dihydroxy-3-methylpentanoate hydro-lyase, EC 4.2.1.9
   2,3-Dihydroxy-3-methylvalerate → H2O + 3MOP  (cytosol)
   Genes: FB2170_RS13280

7. (R)-2,3-Dihydroxy-3-methylbutanoate:NADP+ oxidoreductase (isomerizing), EC 1.1.1.86
   NADP + 2,3-Dihydroxy-isovalerate ⇌ NADPH + H+ + 2-Oxo-3-hydroxyisovalerate  (cytosol)
   Genes: FB2170_RS13265

Genes: FB2170_RS13265, FB2170_RS13230, FB2170_RS13225, FB2170_RS13240, FB2170_RS14090, FB2170_RS13280